Fructose and mannose metabolism - Brevibacterium koreense
KEGG pathway bkr00051
Organism: Brevibacterium koreense (Prokaryotes > Bacteria > Actinomycetota > Brevibacterium)
Derived from the reference map by orthology, which does not show that the pathway is active here.
Class: Metabolism > Carbohydrate metabolism

GDP-Man biosynthesis, Fru-6P => GDP-Man (module M01000, complete in this genome):
1. D-Fructose 6-phosphate <=> D-Mannose 6-phosphate. D-Mannose 6-phosphate <=> D-Fructose 6-phosphate (R00772, EC 5.3.1.8). Catalysed by mannose-6-phosphate isomerase: manA (AAFP32_05985).
2. D-Mannose 6-phosphate <=> D-Mannose 1-phosphate (R01818, EC 5.4.2.8). Catalysed by phosphomannomutase: manB (AAFP32_06035), AAFP32_12165.
3. D-Mannose 1-phosphate => GDP-mannose. GTP + D-Mannose 1-phosphate <=> Diphosphate + GDP-mannose (R00885, EC 2.7.7.13). Catalysed by mannose-1-phosphate guanylyltransferase: AAFP32_11630.

Further reactions:
- D-Fructose => D-Fructose 6-phosphate. ATP + D-Fructose <=> ADP + D-Fructose 6-phosphate (R00760, EC 2.7.1.4). Catalysed by fructokinase: AAFP32_06425.
- D-Fructose 6-phosphate => D-Fructose 1,6-bisphosphate. ATP + D-Fructose 6-phosphate <=> ADP + D-Fructose 1,6-bisphosphate (R00756, EC 2.7.1.11). Catalysed by ATP-dependent phosphofructokinase / diphosphate-dependent phosphofructokinase: AAFP32_04735.
- D-Fructose 1,6-bisphosphate => D-Fructose 6-phosphate. D-Fructose 1,6-bisphosphate + H2O <=> D-Fructose 6-phosphate + Orthophosphate (R00762, EC 3.1.3.11). Catalysed by fructose-1,6-bisphosphatase II: glpX (AAFP32_06260).
- D-Fructose 6-phosphate <=> D-Fructose 1,6-bisphosphate. Diphosphate + D-Fructose 6-phosphate <=> Orthophosphate + D-Fructose 1,6-bisphosphate (R00764, EC 2.7.1.90). Catalysed by ATP-dependent phosphofructokinase / diphosphate-dependent phosphofructokinase: AAFP32_04735.
- D-Fructose 1,6-bisphosphate <=> D-Glyceraldehyde 3-phosphate. D-Fructose 1,6-bisphosphate <=> Glycerone phosphate + D-Glyceraldehyde 3-phosphate (R01068, EC 4.1.2.13). Catalysed by fructose-bisphosphate aldolase, class II: fbaA (AAFP32_14915).
- D-Glyceraldehyde 3-phosphate <=> Glycerone phosphate (R01015, EC 5.3.1.1). Catalysed by triosephosphate isomerase (TIM): tpiA (AAFP32_08690).
- D-Fructose 1-phosphate <=> Glycerone phosphate + D-Glyceraldehyde (R02568, EC 4.1.2.13). Catalysed by fructose-bisphosphate aldolase, class II: fbaA.
- D-Allose 6-phosphate <=> D-Allulose 6-phosphate (R09030, EC 5.3.1.6). Catalysed by ribose 5-phosphate isomerase B: AAFP32_07330.

Modules complete in this genome:
- GDP-Man biosynthesis, Fru-6P => GDP-Man (M01000)
